Nitrate reduction (assimilation) in Sclerotinia borealis F-4128

Class: Nitrogen metabolism. Proteins placed by automatic annotation (unreviewed entries).

Member: nitrite reductase [NAD(P)H] (EC 1.7.1.4); nitrite reductase (NADH) (EC 1.7.1.15). Genes: SBOR_1709 (W9CTU3)
  NH4(+) + 3 NAD(+) + 2 H2O = nitrite + 3 NADH + 5 H(+) [RHEA:24628]
  NH4(+) + 3 NADP(+) + 2 H2O = nitrite + 3 NADPH + 5 H(+) [RHEA:24632]
